octaprenyl diphosphate biosynthesis

Organism: Yersinia pestis CO92
Source: YPES214092Cyc 21.5 (computationally predicted pathway/genome database)

Steps:
1. (2E,6E)-farnesyl diphosphate + 5 isopentenyl diphosphate => all-trans-octaprenyl diphosphate + 5 diphosphate (EC 2.5.1.90; RXN-8992)
   enzyme: octaprenyl diphosphate synthase, encoded by ispB (YPO3513)

Genes (1): ispB

Identifier: PWY-5783
Pathway class: Polyprenyl Biosynthesis
Part of: superpathway of demethylmenaquinol-8 biosynthesis; superpathway of menaquinol-8 biosynthesis I
Evidence: computational
